L-arabinan degradation in Streptomyces jeddahensis

Class: Glycan metabolism. Proteins placed by automatic annotation (unreviewed entries).

Other members. Genes: abnA_2 (STSP_68230, A0A177HHR6), abnA_1 (STSP_07100, A0A177HZ30)
